Organism: Aliidongia dinghuensis. Proteins placed by automatic annotation (unreviewed entries).

Sub-pathway: 5-oxo-4,5-dihydro-2-furylacetate from catechol
Step 1 of 3: catechol 1,2-dioxygenase (EC 1.13.11.1). Genes: catA (GCM10011611_27020, A0A8J3E3K2)
  catechol + O2 = cis,cis-muconate + 2 H(+) [RHEA:23852]
Step 3 of 3: muconolactone Delta-isomerase (EC 5.3.3.4). Genes: catC2 (GCM10011611_27030, A0A8J2YTN9)
  (S)-muconolactone = (4,5-dihydro-5-oxofuran-2-yl)-acetate [RHEA:12348]

Pathway: beta-ketoadipate pathway (aromatic compound metabolism) in Aliidongia dinghuensis.
